EMBL GEMs Streptomyces ossamyceticus NRRL B 3822: Transport, Inner Membrane
Organism: Streptomyces ossamyceticus NRRL B 3822
157 reactions and 76 genes.
The model file names no subsystems; reactions are grouped by the subsystem or pathway that their identifiers have in BiGG, VMH, KEGG or MetaCyc, so a group may be only a fragment of its pathway.

1. 1,2 diacylglycerol transport via flipping (periplasm to cytoplasm, n-C12:0) (12DGR120tipp)
   1,2-Diacyl-sn-glycerol (didodecanoyl, n-C12:0) [periplasm] => 1,2-Diacyl-sn-glycerol (didodecanoyl, n-C12:0) [cytosol]

2. 1,2 diacylglycerol transport via flipping (periplasm to cytoplasm, n-C14:0) (12DGR140tipp)
   1,2-Diacyl-sn-glycerol (ditetradecanoyl, n-C14:0) [periplasm] => 1,2-Diacyl-sn-glycerol (ditetradecanoyl, n-C14:0) [cytosol]

3. 1,2 diacylglycerol transport via flipping (periplasm to cytoplasm, n-C14:1) (12DGR141tipp)
   1,2-Diacyl-sn-glycerol (ditetradec-7-enoyl, n-C14:1) [periplasm] => 1,2-Diacyl-sn-glycerol (ditetradec-7-enoyl, n-C14:1) [cytosol]

4. 1,2 diacylglycerol transport via flipping (periplasm to cytoplasm, n-C16:0) (12DGR160tipp)
   1,2-Diacyl-sn-glycerol (dihexadecanoyl, n-C16:0) [periplasm] => 1,2-Diacyl-sn-glycerol (dihexadecanoyl, n-C16:0) [cytosol]

5. 1,2 diacylglycerol transport via flipping (periplasm to cytoplasm, n-C16:1) (12DGR161tipp)
   1,2-Diacyl-sn-glycerol (dihexadec-9-enoyl, n-C16:1) [periplasm] => 1,2-Diacyl-sn-glycerol (dihexadec-9-enoyl, n-C16:1) [cytosol]

6. 1,2 diacylglycerol transport via flipping (periplasm to cytoplasm, n-C18:0) (12DGR180tipp)
   1,2-Diacyl-sn-glycerol (dioctadecanoyl, n-C18:0) [periplasm] => 1,2-Diacyl-sn-glycerol (dioctadecanoyl, n-C18:0) [cytosol]

7. 1,2 diacylglycerol transport via flipping (periplasm to cytoplasm, n-C18:1) (12DGR181tipp)
   1,2-Diacyl-sn-glycerol (dioctadec-11-enoyl, n-C18:1) [periplasm] => 1,2-Diacyl-sn-glycerol (dioctadec-11-enoyl, n-C18:1) [cytosol]

8. 2-Acyl-sn-glycero-3-phosphatidate (n-C14:1) transporter via facilitated diffusion (periplasm) (2AGPA141tipp)
   2-tetradec-7-enoyl-sn-glycerol 3-phosphate [periplasm] => 2-tetradec-7-enoyl-sn-glycerol 3-phosphate [cytosol]

9. 2-Acyl-sn-glycero-3-phosphoethanolamine (n-C12:0) transporter via facilitated diffusion (periplasm) (2AGPE120tipp)
   2-Acyl-sn-glycero-3-phosphoethanolamine (n-C12:0) [periplasm] => 2-Acyl-sn-glycero-3-phosphoethanolamine (n-C12:0) [cytosol]

10. 2-Acyl-sn-glycero-3-phosphoethanolamine (n-C14:0) transporter via facilitated diffusion (periplasm) (2AGPE140tipp)
   2-Acyl-sn-glycero-3-phosphoethanolamine (n-C14:0) [periplasm] => 2-Acyl-sn-glycero-3-phosphoethanolamine (n-C14:0) [cytosol]

11. 2-Acyl-sn-glycero-3-phosphoethanolamine (n-C14:1) transporter via facilitated diffusion (periplasm) (2AGPE141tipp)
   2-Acyl-sn-glycero-3-phosphoethanolamine (n-C14:1) [periplasm] => 2-Acyl-sn-glycero-3-phosphoethanolamine (n-C14:1) [cytosol]

12. 2-Acyl-sn-glycero-3-phosphoethanolamine (n-C16:0) transporter via facilitated diffusion (periplasm) (2AGPE160tipp)
   2-Acyl-sn-glycero-3-phosphoethanolamine (n-C16:0) [periplasm] => 2-Acyl-sn-glycero-3-phosphoethanolamine (n-C16:0) [cytosol]

13. 2-Acyl-sn-glycero-3-phosphoethanolamine (n-C16:1) transporter via facilitated diffusion (periplasm) (2AGPE161tipp)
   2-Acyl-sn-glycero-3-phosphoethanolamine (n-C16:1) [periplasm] => 2-Acyl-sn-glycero-3-phosphoethanolamine (n-C16:1) [cytosol]

14. 2-Acyl-sn-glycero-3-phosphoethanolamine (n-C18:0) transporter via facilitated diffusion (periplasm) (2AGPE180tipp)
   2-Acyl-sn-glycero-3-phosphoethanolamine (n-C18:0) [periplasm] => 2-Acyl-sn-glycero-3-phosphoethanolamine (n-C18:0) [cytosol]

15. 2-Acyl-sn-glycero-3-phosphoethanolamine (n-C18:1) transporter via facilitated diffusion (periplasm) (2AGPE181tipp)
   2-Acyl-sn-glycero-3-phosphoethanolamine (n-C18:1) [periplasm] => 2-Acyl-sn-glycero-3-phosphoethanolamine (n-C18:1) [cytosol]

16. 2-Acyl-sn-glycero-3-phosphoglycerol (n-C12:0) transporter via facilitated diffusion (periplasm) (2AGPG120tipp)
   2-Acyl-sn-glycero-3-phosphoglycerol (n-C12:0) [periplasm] => 2-Acyl-sn-glycero-3-phosphoglycerol (n-C12:0) [cytosol]

17. 2-Acyl-sn-glycero-3-phosphoglycerol (n-C14:0) transporter via facilitated diffusion (periplasm) (2AGPG140tipp)
   2-Acyl-sn-glycero-3-phosphoglycerol (n-C14:0) [periplasm] => 2-Acyl-sn-glycero-3-phosphoglycerol (n-C14:0) [cytosol]

18. 2-Acyl-sn-glycero-3-phosphoglycerol (n-C14:1) transporter via facilitated diffusion (periplasm) (2AGPG141tipp)
   2-Acyl-sn-glycero-3-phosphoglycerol (n-C14:1) [periplasm] => 2-Acyl-sn-glycero-3-phosphoglycerol (n-C14:1) [cytosol]

19. 2-Acyl-sn-glycero-3-phosphoglycerol (n-C16:0) transporter via facilitated diffusion (periplasm) (2AGPG160tipp)
   2-Acyl-sn-glycero-3-phosphoglycerol (n-C16:0) [periplasm] => 2-Acyl-sn-glycero-3-phosphoglycerol (n-C16:0) [cytosol]

20. 2-Acyl-sn-glycero-3-phosphoglycerol (n-C16:1) transporter via facilitated diffusion (periplasm) (2AGPG161tipp)
   2-Acyl-sn-glycero-3-phosphoglycerol (n-C16:1) [periplasm] => 2-Acyl-sn-glycero-3-phosphoglycerol (n-C16:1) [cytosol]

21. 2-Acyl-sn-glycero-3-phosphoglycerol (n-C18:0) transporter via facilitated diffusion (periplasm) (2AGPG180tipp)
   2-Acyl-sn-glycero-3-phosphoglycerol (n-C18:0) [periplasm] => 2-Acyl-sn-glycero-3-phosphoglycerol (n-C18:0) [cytosol]

22. 2-Acyl-sn-glycero-3-phosphoglycerol (n-C18:1) transporter via facilitated diffusion (periplasm) (2AGPG181tipp)
   2-Acyl-sn-glycero-3-phosphoglycerol (n-C18:1) [periplasm] => 2-Acyl-sn-glycero-3-phosphoglycerol (n-C18:1) [cytosol]

23. H+/Isovalerate symport (periplasm) (3MBt2pp)
   H+ [periplasm] + 3-Methylbutanoic acid [periplasm] => H+ [cytosol] + 3-Methylbutanoic acid [cytosol]
   Genes: WP_055521364.1

24. Na+/Isovalerate symport (periplasm) (3MBt4pp)
   Sodium [periplasm] + 3-Methylbutanoic acid [periplasm] => Sodium [cytosol] + 3-Methylbutanoic acid [cytosol]
   Genes: WP_055521364.1

25. 4-hydroxybenzoaldehyde transport in via proton symport  (periplasm) (4HBALDt2pp)
   H+ [periplasm] + 4-Hydroxybenzaldehyde [periplasm] => H+ [cytosol] + 4-Hydroxybenzaldehyde [cytosol]

26. 4 hydroxyphenylacetate transport in via proton symport periplasm (4HOXPACt2pp)
   H+ [periplasm] + 4-Hydroxyphenylacetate [periplasm] => H+ [cytosol] + 4-Hydroxyphenylacetate [cytosol]
   Genes: WP_055521252.1 or WP_079058228.1

27. 4-aminobutyrate transport in via proton symport (periplasm) (ABUTt2pp)
   4-Aminobutanoate [periplasm] + H+ [periplasm] => 4-Aminobutanoate [cytosol] + H+ [cytosol]
   Genes: WP_055522548.1

28. Acetate reversible transport via proton symport (periplasm) (ACt2rpp)
   Acetate [periplasm] + H+ [periplasm] <=> Acetate [cytosol] + H+ [cytosol]
   Genes: WP_055512444.1 or WP_055521364.1

29. Na+/Acetate symport (periplasm) (ACt4pp)
   Acetate [periplasm] + Sodium [periplasm] <=> Acetate [cytosol] + Sodium [cytosol]
   Genes: WP_055521364.1

30. Adenine transport via proton symport (reversible) (periplasm) (ADEt2rpp)
   Adenine [periplasm] + H+ [periplasm] <=> Adenine [cytosol] + H+ [cytosol]
   Genes: WP_055520140.1

31. Adenosine transport in via proton symport (periplasm) (ADNt2pp)
   Adenosine [periplasm] + H+ [periplasm] <=> Adenosine [cytosol] + H+ [cytosol]

32. D-alanyl-D-alanine (DalaDala) transport via ABC system (periplasm) (ALAALAabcpp)
   ATP [cytosol] + H2O [cytosol] + D-Alanyl-D-alanine [periplasm] => ADP [cytosol] + D-Alanyl-D-alanine [cytosol] + H+ [cytosol] + Phosphate [cytosol]
   Genes: (WP_055512973.1 and WP_055515135.1 and WP_055515142.1 and WP_055515163.1 and WP_055516248.1) or (WP_055512973.1 and WP_055515135.1 and WP_055515142.1 and WP_055516248.1 and WP_079058466.1) or (WP_055515135.1 and WP_055515142.1 and WP_055515163.1 and WP_055516248.1 and WP_055519054.1) or (WP_055515135.1 and WP_055515142.1 and WP_055516248.1 and WP_055519054.1 and WP_079058466.1)

33. L-alanine transport in via proton symport (periplasm) (ALAt2pp)
   L-Alanine [periplasm] + H+ [periplasm] => L-Alanine [cytosol] + H+ [cytosol]
   Genes: WP_055520957.1

34. Allantoin transport in via proton symport (periplasm) (ALLTNt2rpp)
   Allantoin [periplasm] + H+ [periplasm] <=> Allantoin [cytosol] + H+ [cytosol]
   Genes: WP_055524097.1

35. L-arabinose transport via proton antiport (periplasm) (ARBt3ipp)
   L-Arabinose [cytosol] + H+ [periplasm] => H+ [cytosol] + L-Arabinose [periplasm]
   Genes: WP_055514778.1 or WP_055522691.1

36. L-asparagine reversible transport via proton symport (periplasm) (ASNt2rpp)
   L-Asparagine [periplasm] + H+ [periplasm] <=> L-Asparagine [cytosol] + H+ [cytosol]
   Genes: WP_055520787.1

37. Arsenite efflux via ATP hydrolysis (periplasm) (ASO3t8pp), EC 3.6.3.16
   Arsenite [cytosol] + ATP [cytosol] + H2O [cytosol] => ADP [cytosol] + H+ [cytosol] + Phosphate [cytosol] + Arsenite [periplasm]
   Genes: WP_055518060.1

38. Arsenate reversible transport via symport (periplasm) (ASO4rt2rpp)
   H+ [periplasm] + Arsenate [periplasm] <=> Arsenate [cytosol] + H+ [cytosol]
   Genes: WP_055519252.1

39. Aspartate transport via proton symport (2 H) (periplasm) (ASPt2_2pp)
   L-Aspartate [periplasm] + 2 H+ [periplasm] => L-Aspartate [cytosol] + 2 H+ [cytosol]
   Genes: WP_055512444.1

40. Beta-alanine transport in via proton symport (periplasm) (BALAt2pp)
   Beta-Alanine [periplasm] + H+ [periplasm] => Beta-Alanine [cytosol] + H+ [cytosol]
   Genes: WP_055520957.1

41. Butanol transport via proton symport (periplasm) (BTOHt2rpp)
   H+ [periplasm] + Butanol [periplasm] <=> H+ [cytosol] + Butanol [cytosol]

42. Butanesulfonate transport via ABC system (periplasm) (BUTSO3abcpp)
   ATP [cytosol] + H2O [cytosol] + Butanesulfonate [periplasm] => ADP [cytosol] + Butanesulfonate [cytosol] + H+ [cytosol] + Phosphate [cytosol]
   Genes: (WP_055521673.1 and WP_055521674.1 and WP_055521675.1) or (WP_055521819.1 and WP_055523525.1 and WP_055523531.1)

43. Butyrate transport via proton symport, reversible (periplasm) (BUTt2rpp)
   Butyrate (n-C4:0) [periplasm] + H+ [periplasm] <=> Butyrate (n-C4:0) [cytosol] + H+ [cytosol]
   Genes: WP_055521364.1

44. Butyrate transport via sodium symport (periplasm) (BUTt4pp)
   Butyrate (n-C4:0) [periplasm] + Sodium [periplasm] => Butyrate (n-C4:0) [cytosol] + Sodium [cytosol]
   Genes: WP_055521364.1

45. Benzyl alcohol transport in via proton symport (periplasm) (BZALCt2pp)
   H+ [periplasm] + Benzyl alcohol [periplasm] => H+ [cytosol] + Benzyl alcohol [cytosol]

46. Benzoate transport in via proton symport (periplasm) (BZt1pp)
   H+ [periplasm] + Benzoate [periplasm] => H+ [cytosol] + Benzoate [cytosol]
   Genes: WP_055512444.1 or WP_055513281.1

47. Calcium transport via ABC system (periplasm) (CA2abcpp), EC 3.6.3.8
   ATP [cytosol] + H2O [cytosol] + Calcium [periplasm] => ADP [cytosol] + Calcium [cytosol] + H+ [cytosol] + Phosphate [cytosol]
   Genes: WP_055516146.1

48. L-Cysteinylglycine (Cys-Gly) transport via ABC system (periplasm) (CGLYabcpp)
   ATP [cytosol] + H2O [cytosol] + Cys-Gly [periplasm] => ADP [cytosol] + Cys-Gly [cytosol] + H+ [cytosol] + Phosphate [cytosol]
   Genes: (WP_055512973.1 and WP_055515135.1 and WP_055515142.1 and WP_055515163.1 and WP_055516248.1) or (WP_055512973.1 and WP_055515135.1 and WP_055515142.1 and WP_055516248.1 and WP_079058466.1) or (WP_055515135.1 and WP_055515142.1 and WP_055515163.1 and WP_055516248.1 and WP_055519054.1) or (WP_055515135.1 and WP_055515142.1 and WP_055516248.1 and WP_055519054.1 and WP_079058466.1)

49. CO2 transporter via diffusion (periplasm) (CO2tpp)
   CO2 [periplasm] <=> CO2 [cytosol]
   Genes: none (spontaneous)

50. D-carnitine outward transport (H+ antiport) (CRNDt2rpp)
   D-Carnitine [periplasm] + H+ [periplasm] <=> D-Carnitine [cytosol] + H+ [cytosol]
   Genes: WP_055519589.1

51. L-carnitine outward transport (H+ antiport) (CRNt2rpp)
   L-Carnitine [periplasm] + H+ [periplasm] <=> L-Carnitine [cytosol] + H+ [cytosol]
   Genes: WP_055519589.1

52. D-alanine transport in via proton symport (periplasm) (DALAt2pp)
   D-Alanine [periplasm] + H+ [periplasm] => D-Alanine [cytosol] + H+ [cytosol]
   Genes: WP_055520957.1

53. D-arabinose transport via proton antiport (periplasm) (DARBt3ipp)
   H+ [periplasm] + D Arabinose [cytosol] => H+ [cytosol] + D Arabinose [periplasm]
   Genes: WP_055514778.1 or WP_055517408.1

54. Deoxycytidine transport in via proton symport (periplasm) (DCYTt2pp)
   Deoxycytidine [periplasm] + H+ [periplasm] => Deoxycytidine [cytosol] + H+ [cytosol]

55. D-serine transport in via proton symport (periplasm) (DSERt2pp)
   H+ [periplasm] + D-Serine [periplasm] => H+ [cytosol] + D-Serine [cytosol]
   Genes: WP_055520957.1

56. 1-deoxy-d-xyluose transport (DXYLUDtpp)
   H+ [periplasm] + 1-deoxy-D-xylulose [periplasm] => 1-deoxy-D-xylulose [cytosol] + H+ [cytosol]

57. Ethanesulfonate transport via ABC system (periplasm) (ETHSO3abcpp)
   ATP [cytosol] + H2O [cytosol] + Ethanesulfonate [periplasm] => ADP [cytosol] + Ethanesulfonate [cytosol] + H+ [cytosol] + Phosphate [cytosol]
   Genes: (WP_055521673.1 and WP_055521674.1 and WP_055521675.1) or (WP_055521819.1 and WP_055523525.1 and WP_055523531.1)

58. Ethanol reversible transport via diffusion (periplasm) (ETOHtrpp)
   Ethanol [periplasm] <=> Ethanol [cytosol]
   Genes: none (spontaneous)

59. Fatty-acid--CoA ligase (isobutanoate transport via vectoral Co-A coupling) (FACOAL40It2pp)
   ATP [cytosol] + CoA [cytosol] + H+ [periplasm] + Isobutyrate [periplasm] => AMP [cytosol] + H+ [cytosol] + Diphosphate [cytosol] + Isobutyryl-CoA [cytosol]
   Genes: WP_055523121.1

60. Fatty-acid--CoA ligase (butanoate transport via vectoral Co-A coupling) (FACOAL40t2pp)
   ATP [cytosol] + CoA [cytosol] + Butyrate (n-C4:0) [periplasm] + H+ [periplasm] => AMP [cytosol] + Butanoyl-CoA [cytosol] + H+ [cytosol] + Diphosphate [cytosol]
   Genes: WP_055523121.1

61. Fatty-acid--CoA ligase (isovalerate transport via vectoral Co-A coupling) (FACOAL50It2pp)
   ATP [cytosol] + CoA [cytosol] + H+ [periplasm] + 3-Methylbutanoic acid [periplasm] => AMP [cytosol] + H+ [cytosol] + Diphosphate [cytosol] + Isovaleryl-CoA [cytosol]
   Genes: WP_055523121.1

62. Iron (II) transport via ABC system (GTP) (periplasm) (FE2Gabcpp)
   GTP [cytosol] + H2O [cytosol] + Fe2+ [periplasm] => Fe2+ [cytosol] + GDP [cytosol] + H+ [cytosol] + Phosphate [cytosol]
   Genes: WP_055515298.1

63. Iron (III) transport via ABC system (GTP) (periplasm) (FE3Gabcpp)
   GTP [cytosol] + H2O [cytosol] + Fe3+ [periplasm] => Fe3+ [cytosol] + GDP [cytosol] + H+ [cytosol] + Phosphate [cytosol]
   Genes: WP_055515298.1

64. Enterochelin transport2 via ABC system periplasm (FEENTER2tpp)
   ATP [cytosol] + Enterochelin [cytosol] + H2O [cytosol] => ADP [cytosol] + H+ [cytosol] + Phosphate [cytosol] + Enterochelin [periplasm]
   Genes: WP_055518560.1

65. Enterochelin transport (secretion) (FEENTERtpp)
   Enterochelin [cytosol] + H+ [periplasm] => H+ [cytosol] + Enterochelin [periplasm]
   Genes: WP_055514263.1 or WP_079058652.1

66. Fumarate transport via proton symport (2 H) (periplasm) (FUMt2_2pp)
   Fumarate [periplasm] + 2 H+ [periplasm] => Fumarate [cytosol] + 2 H+ [cytosol]
   Genes: WP_055512444.1

67. Sn-glycerol-3-phosphoglycerol transport via ABC system (periplasm) (G3PGabcpp)
   ATP [cytosol] + H2O [cytosol] + Glycerophosphoglycerol [periplasm] => ADP [cytosol] + Glycerophosphoglycerol [cytosol] + H+ [cytosol] + Phosphate [cytosol]

68. D-galactose transport via ABC system (periplasm) (GALabcpp), EC 3.6.3.17
   ATP [cytosol] + H2O [cytosol] + D-Galactose [periplasm] => ADP [cytosol] + D-Galactose [cytosol] + H+ [cytosol] + Phosphate [cytosol]
   Genes: (WP_055520914.1 and WP_055520915.1 and WP_055520916.1 and WP_055520917.1) or (WP_055520914.1 and WP_055520915.1 and WP_055520917.1 and WP_055521686.1)

69. D-galactose transport in via proton symport (periplasm) (GALt2pp)
   D-Galactose [periplasm] + H+ [periplasm] => D-Galactose [cytosol] + H+ [cytosol]
   Genes: WP_055512703.1

70. D-galacturonate transport via proton symport, reversible (periplasm) (GALURt2rpp)
   D-Galacturonate [periplasm] + H+ [periplasm] <=> D-Galacturonate [cytosol] + H+ [cytosol]
   Genes: WP_055519582.1

71. D-gluconate transport via proton symport, reversible (periplasm) (GLCNt2rpp)
   D-Gluconate [periplasm] + H+ [periplasm] <=> D-Gluconate [cytosol] + H+ [cytosol]
   Genes: WP_055523743.1

72. D-glucose transport in via proton symport (periplasm) (GLCt2pp)
   D-Glucose [periplasm] + H+ [periplasm] => D-Glucose [cytosol] + H+ [cytosol]
   Genes: WP_055512703.1 or WP_055521271.1

73. D-glucuronate transport via proton symport, reversible (periplasm) (GLCURt2rpp)
   D-Glucuronate [periplasm] + H+ [periplasm] <=> D-Glucuronate [cytosol] + H+ [cytosol]
   Genes: WP_055519582.1

74. Glycerol transport via channel (periplasm) (GLYCtpp)
   Glycerol [cytosol] <=> Glycerol [periplasm]
   Genes: none (spontaneous)

75. Glycine transport in via proton symport (periplasm) (GLYt2pp)
   Glycine [periplasm] + H+ [periplasm] => Glycine [cytosol] + H+ [cytosol]
   Genes: WP_055520957.1

76. Guanosine transport in via proton symport (periplasm) (GSNt2pp)
   Guanosine [periplasm] + H+ [periplasm] => Guanosine [cytosol] + H+ [cytosol]

77. H2O transport via diffusion (periplasm) (H2Otpp)
   H2O [periplasm] <=> H2O [cytosol]
   Genes: none (spontaneous)

78. Hexanoate transport via proton symport, reversible (periplasm) (HEXt2rpp)
   H+ [periplasm] + Hexanoate (n-C6:0) [periplasm] <=> H+ [cytosol] + Hexanoate (n-C6:0) [cytosol]

79. L-histidine transport via ABC system (periplasm) (HISabcpp), EC 3.6.3.21
   ATP [cytosol] + H2O [cytosol] + L-Histidine [periplasm] => ADP [cytosol] + H+ [cytosol] + L-Histidine [cytosol] + Phosphate [cytosol]
   Genes: WP_055513597.1 and WP_063799046.1

80. ICITt kt (ICITt_kt)
   H+ [periplasm] + Isocitrate [periplasm] <=> H+ [cytosol] + Isocitrate [cytosol]
   Genes: WP_055522272.1

81. Isethionate transport via ABC system (periplasm) (ISETACabcpp)
   ATP [cytosol] + H2O [cytosol] + Isethionic acid [periplasm] => ADP [cytosol] + H+ [cytosol] + Isethionic acid [cytosol] + Phosphate [cytosol]
   Genes: (WP_055521673.1 and WP_055521674.1 and WP_055521675.1) or (WP_055521819.1 and WP_055523525.1 and WP_055523531.1)

82. Lactose transport via proton aniport (periplasm) (LCTSt3ipp)
   Lactose [cytosol] + H+ [periplasm] => H+ [cytosol] + Lactose [periplasm]
   Genes: WP_055514778.1 or WP_055522691.1

83. D-Malate transport via proton symport (2 H) (periplasm) (MALDt2_2pp)
   2 H+ [periplasm] + D-Malate [periplasm] => 2 H+ [cytosol] + D-Malate [cytosol]
   Genes: WP_055512444.1

84. Malate transport via proton symport (2 H) (periplasm) (MALt2_2pp)
   2 H+ [periplasm] + L-Malate [periplasm] => 2 H+ [cytosol] + L-Malate [cytosol]
   Genes: WP_055512444.1

85. Methanol reversible transport via diffusion (periplasm) (MEOHtrpp)
   Methanol [periplasm] <=> Methanol [cytosol]
   Genes: none (spontaneous)

86. Methanesulfonate transport via ABC system (periplasm) (MSO3abcpp)
   ATP [cytosol] + H2O [cytosol] + Methanesulfonate [periplasm] => ADP [cytosol] + H+ [cytosol] + Methanesulfonate [cytosol] + Phosphate [cytosol]
   Genes: (WP_055521673.1 and WP_055521674.1 and WP_055521675.1) or (WP_055521819.1 and WP_055523525.1 and WP_055523531.1)

87. Nitrate transport via ABC system (periplasm) (NO3abcpp), EC 3.6.3.26
   ATP [cytosol] + H2O [cytosol] + Nitrate [periplasm] => ADP [cytosol] + H+ [cytosol] + Nitrate [cytosol] + Phosphate [cytosol]

88. Oxaloacetate transport via proton symport 2 H  periplasm (OAAt2_2pp)
   2 H+ [periplasm] + Oxaloacetate [periplasm] => 2 H+ [cytosol] + Oxaloacetate [cytosol]
   Genes: WP_055512444.1 or WP_079058892.1

89. Orotate transport via proton symport (2 H) (periplasm) (OROTt2_2pp)
   2 H+ [periplasm] + Orotate [periplasm] => 2 H+ [cytosol] + Orotate [cytosol]
   Genes: WP_055512444.1

90. Oxalate:Formate antiporter (periplasm) (OXFOt4pp)
   Formate [cytosol] + Oxalate [periplasm] <=> Oxalate [cytosol] + Formate [periplasm]
   Genes: WP_055515763.1

91. Phosphatidate transport via ABC system (n-C12:0, periplasm) (PA120abcpp)
   ATP [cytosol] + H2O [cytosol] + 1,2-didodecanoyl-sn-glycerol 3-phosphate [cytosol] => ADP [cytosol] + H+ [cytosol] + Phosphate [cytosol] + 1,2-didodecanoyl-sn-glycerol 3-phosphate [periplasm]
   Genes: WP_055516581.1 or WP_055521416.1

92. Phosphatidate transport via ABC system (n-C14:0, periplasm) (PA140abcpp)
   ATP [cytosol] + H2O [cytosol] + 1,2-ditetradecanoyl-sn-glycerol 3-phosphate [cytosol] => ADP [cytosol] + H+ [cytosol] + Phosphate [cytosol] + 1,2-ditetradecanoyl-sn-glycerol 3-phosphate [periplasm]
   Genes: WP_055516581.1 or WP_055521416.1

93. Phosphatidate transport via ABC system (n-C14:1, periplasm) (PA141abcpp)
   ATP [cytosol] + H2O [cytosol] + 1,2-ditetradec-7-enoyl-sn-glycerol 3-phosphate [cytosol] => ADP [cytosol] + H+ [cytosol] + Phosphate [cytosol] + 1,2-ditetradec-7-enoyl-sn-glycerol 3-phosphate [periplasm]
   Genes: WP_055516581.1 or WP_055521416.1

94. Phosphatidate transport via ABC system (n-C16:1, periplasm) (PA161abcpp)
   ATP [cytosol] + H2O [cytosol] + 1,2-dihexadec-9-enoyl-sn-glycerol 3-phosphate [cytosol] => ADP [cytosol] + H+ [cytosol] + Phosphate [cytosol] + 1,2-dihexadec-9-enoyl-sn-glycerol 3-phosphate [periplasm]
   Genes: WP_055516581.1 or WP_055521416.1

95. Phosphatidate transport via ABC system (n-C18:0, periplasm) (PA180abcpp)
   ATP [cytosol] + H2O [cytosol] + 1,2-dioctadecanoyl-sn-glycerol 3-phosphate [cytosol] => ADP [cytosol] + H+ [cytosol] + Phosphate [cytosol] + 1,2-dioctadecanoyl-sn-glycerol 3-phosphate [periplasm]
   Genes: WP_055516581.1 or WP_055521416.1

96. Phosphatidate transport via ABC system (n-C18:1, periplasm) (PA181abcpp)
   ATP [cytosol] + H2O [cytosol] + 1,2-dioctadec-11-enoyl-sn-glycerol 3-phosphate [cytosol] => ADP [cytosol] + H+ [cytosol] + Phosphate [cytosol] + 1,2-dioctadec-11-enoyl-sn-glycerol 3-phosphate [periplasm]
   Genes: WP_055516581.1 or WP_055521416.1

97. Phenylacetic acid transport via sodium symport MSF (PACt3)
   Sodium [periplasm] + Phenylacetic acid [periplasm] <=> Sodium [cytosol] + Phenylacetic acid [cytosol]

98. Phosphatidylethanolamine transport via ABC system (n-C12:0, periplasm) (PE120abcpp)
   ATP [cytosol] + H2O [cytosol] + Phosphatidylethanolamine (didodecanoyl, n-C12:0) [cytosol] => ADP [cytosol] + H+ [cytosol] + Phosphate [cytosol] + Phosphatidylethanolamine (didodecanoyl, n-C12:0) [periplasm]
   Genes: WP_055516581.1 or WP_055520823.1 or WP_055521416.1

99. Phosphatidylethanolamine transport via ABC system (n-C14:0, periplasm) (PE140abcpp)
   ATP [cytosol] + H2O [cytosol] + Phosphatidylethanolamine (ditetradecanoyl, n-C14:0) [cytosol] => ADP [cytosol] + H+ [cytosol] + Phosphate [cytosol] + Phosphatidylethanolamine (ditetradecanoyl, n-C14:0) [periplasm]
   Genes: WP_055516581.1 or WP_055521416.1

100. Phosphatidylethanolamine transport via ABC system (n-C14:1, periplasm) (PE141abcpp)
   ATP [cytosol] + H2O [cytosol] + Phosphatidylethanolamine (ditetradec-7-enoyl, n-C14:1) [cytosol] => ADP [cytosol] + H+ [cytosol] + Phosphate [cytosol] + Phosphatidylethanolamine (ditetradec-7-enoyl, n-C14:1) [periplasm]
   Genes: WP_055516581.1 or WP_055521416.1

101. Phosphatidylethanolamine transport via ABC system (n-C16:0, periplasm) (PE160abcpp)
   ATP [cytosol] + H2O [cytosol] + Phosphatidylethanolamine (dihexadecanoyl, n-C16:0) [cytosol] => ADP [cytosol] + H+ [cytosol] + Phosphate [cytosol] + Phosphatidylethanolamine (dihexadecanoyl, n-C16:0) [periplasm]
   Genes: WP_055516581.1 or WP_055520823.1 or WP_055521416.1

102. Phosphatidylethanolamine transport via ABC system (n-C16:1, periplasm) (PE161abcpp)
   ATP [cytosol] + H2O [cytosol] + Phosphatidylethanolamine (dihexadec-9enoyl, n-C16:1) [cytosol] => ADP [cytosol] + H+ [cytosol] + Phosphate [cytosol] + Phosphatidylethanolamine (dihexadec-9enoyl, n-C16:1) [periplasm]
   Genes: WP_055516581.1 or WP_055520823.1 or WP_055521416.1

103. Phosphatidylethanolamine transport via ABC system (n-C18:0, periplasm) (PE180abcpp)
   ATP [cytosol] + H2O [cytosol] + Phosphatidylethanolamine (dioctadecanoyl, n-C18:0) [cytosol] => ADP [cytosol] + H+ [cytosol] + Phosphate [cytosol] + Phosphatidylethanolamine (dioctadecanoyl, n-C18:0) [periplasm]
   Genes: WP_055516581.1 or WP_055520823.1 or WP_055521416.1

104. Phosphatidylethanolamine transport via ABC system (n-C18:1, periplasm) (PE181abcpp)
   ATP [cytosol] + H2O [cytosol] + Phosphatidylethanolamine (dioctadec-11-enoyl, n-C18:1) [cytosol] => ADP [cytosol] + H+ [cytosol] + Phosphate [cytosol] + Phosphatidylethanolamine (dioctadec-11-enoyl, n-C18:1) [periplasm]
   Genes: WP_055516581.1 or WP_055520823.1 or WP_055521416.1

105. Phosphatidylglycerol transport via ABC system (n-C12:0, periplasm) (PG120abcpp)
   ATP [cytosol] + H2O [cytosol] + Phosphatidylglycerol (didodecanoyl, n-C12:0) [cytosol] => ADP [cytosol] + H+ [cytosol] + Phosphate [cytosol] + Phosphatidylglycerol (didodecanoyl, n-C12:0) [periplasm]
   Genes: WP_055516581.1 or WP_055521416.1

106. Phosphatidylglycerol transport via ABC system (n-C14:0, periplasm) (PG140abcpp)
   ATP [cytosol] + H2O [cytosol] + Phosphatidylglycerol (ditetradecanoyl, n-C14:0) [cytosol] => ADP [cytosol] + H+ [cytosol] + Phosphate [cytosol] + Phosphatidylglycerol (ditetradecanoyl, n-C14:0) [periplasm]
   Genes: WP_055516581.1 or WP_055521416.1

107. Phosphatidylglycerol transport via ABC system (n-C14:1, periplasm) (PG141abcpp)
   ATP [cytosol] + H2O [cytosol] + Phosphatidylglycerol (ditetradec-7-enoyl, n-C14:1) [cytosol] => ADP [cytosol] + H+ [cytosol] + Phosphate [cytosol] + Phosphatidylglycerol (ditetradec-7-enoyl, n-C14:1) [periplasm]
   Genes: WP_055516581.1 or WP_055521416.1

108. Phosphatidylglycerol transport via ABC system (n-C16:0, periplasm) (PG160abcpp)
   ATP [cytosol] + H2O [cytosol] + Phosphatidylglycerol (dihexadecanoyl, n-C16:0) [cytosol] => ADP [cytosol] + H+ [cytosol] + Phosphate [cytosol] + Phosphatidylglycerol (dihexadecanoyl, n-C16:0) [periplasm]
   Genes: WP_055516581.1 or WP_055521416.1

109. Phosphatidylglycerol transport via ABC system (n-C16:1, periplasm) (PG161abcpp)
   ATP [cytosol] + H2O [cytosol] + Phosphatidylglycerol (dihexadec-9-enoyl, n-C16:1) [cytosol] => ADP [cytosol] + H+ [cytosol] + Phosphate [cytosol] + Phosphatidylglycerol (dihexadec-9-enoyl, n-C16:1) [periplasm]
   Genes: WP_055516581.1 or WP_055521416.1

110. Phosphatidylglycerol transport via ABC system (n-C18:0, periplasm) (PG180abcpp)
   ATP [cytosol] + H2O [cytosol] + Phosphatidylglycerol (dioctadecanoyl, n-C18:0) [cytosol] => ADP [cytosol] + H+ [cytosol] + Phosphate [cytosol] + Phosphatidylglycerol (dioctadecanoyl, n-C18:0) [periplasm]
   Genes: WP_055516581.1 or WP_055521416.1

111. Phosphatidylglycerol transport via ABC system (n-C18:1, periplasm) (PG181abcpp)
   ATP [cytosol] + H2O [cytosol] + Phosphatidylglycerol (dioctadec-11-enoyl, n-C18:1) [cytosol] => ADP [cytosol] + H+ [cytosol] + Phosphate [cytosol] + Phosphatidylglycerol (dioctadec-11-enoyl, n-C18:1) [periplasm]
   Genes: WP_055516581.1 or WP_055521416.1

112. Phosphatidylglycerophosphate transport via ABC system (n-C12:0, periplasm) (PGP120abcpp)
   ATP [cytosol] + H2O [cytosol] + Phosphatidylglycerophosphate (didodecanoyl, n-C12:0) [cytosol] => ADP [cytosol] + H+ [cytosol] + Phosphate [cytosol] + Phosphatidylglycerophosphate (didodecanoyl, n-C12:0) [periplasm]
   Genes: WP_055516581.1 or WP_055520823.1 or WP_055521416.1

113. Phosphatidylglycerophosphate transport via ABC system (n-C14:0, periplasm) (PGP140abcpp)
   ATP [cytosol] + H2O [cytosol] + Phosphatidylglycerophosphate (ditetradecanoyl, n-C14:0) [cytosol] => ADP [cytosol] + H+ [cytosol] + Phosphate [cytosol] + Phosphatidylglycerophosphate (ditetradecanoyl, n-C14:0) [periplasm]
   Genes: WP_055516581.1 or WP_055521416.1

114. Phosphatidylglycerophosphate transport via ABC system (n-C14:1, periplasm) (PGP141abcpp)
   ATP [cytosol] + H2O [cytosol] + Phosphatidylglycerophosphate (ditetradec-7-enoyl, n-C14:1) [cytosol] => ADP [cytosol] + H+ [cytosol] + Phosphate [cytosol] + Phosphatidylglycerophosphate (ditetradec-7-enoyl, n-C14:1) [periplasm]
   Genes: WP_055516581.1 or WP_055521416.1

115. Phosphatidylglycerophosphate transport via ABC system (n-C16:0, periplasm) (PGP160abcpp)
   ATP [cytosol] + H2O [cytosol] + Phosphatidylglycerophosphate (dihexadecanoyl, n-C16:0) [cytosol] => ADP [cytosol] + H+ [cytosol] + Phosphate [cytosol] + Phosphatidylglycerophosphate (dihexadecanoyl, n-C16:0) [periplasm]
   Genes: WP_055516581.1 or WP_055520823.1 or WP_055521416.1

116. Phosphatidylglycerophosphate transport via ABC system (n-C16:1, periplasm) (PGP161abcpp)
   ATP [cytosol] + H2O [cytosol] + Phosphatidylglycerophosphate (dihexadec-9-enoyl, n-C16:1) [cytosol] => ADP [cytosol] + H+ [cytosol] + Phosphate [cytosol] + Phosphatidylglycerophosphate (dihexadec-9-enoyl, n-C16:1) [periplasm]
   Genes: WP_055516581.1 or WP_055520823.1 or WP_055521416.1

117. Phosphatidylglycerophosphate transport via ABC system (n-C18:1, periplasm) (PGP181abcpp)
   ATP [cytosol] + H2O [cytosol] + Phosphatidylglycerophosphate (dioctadec-11-enoyl, n-C18:1) [cytosol] => ADP [cytosol] + H+ [cytosol] + Phosphate [cytosol] + Phosphatidylglycerophosphate (dioctadec-11-enoyl, n-C18:1) [periplasm]
   Genes: WP_055516581.1 or WP_055520823.1 or WP_055521416.1

118. Inorganic diphosphatase (one proton translocation) (periplasm) (PPA_1pp), EC 3.6.1.1
   H2O [cytosol] + Diphosphate [cytosol] => 2 Phosphate [cytosol] + H+ [periplasm]
   Genes: WP_055523508.1

119. H+/Propionate symporter (periplasm) (PPAt2pp)
   H+ [periplasm] + Propionate (n-C3:0) [periplasm] => H+ [cytosol] + Propionate (n-C3:0) [cytosol]
   Genes: WP_055521364.1

120. Na+/Propionate symporter (periplasm) (PPAt4pp)
   Sodium [periplasm] + Propionate (n-C3:0) [periplasm] => Sodium [cytosol] + Propionate (n-C3:0) [cytosol]
   Genes: WP_055521364.1

121. Propanol transport in via proton symport (periplasm) (PPOHt2pp)
   H+ [periplasm] + 1-Propanol [periplasm] => H+ [cytosol] + 1-Propanol [cytosol]

122. L-proline transport via ABC system (periplasm) (PROabcpp)
   ATP [cytosol] + H2O [cytosol] + L-Proline [periplasm] => ADP [cytosol] + H+ [cytosol] + Phosphate [cytosol] + L-Proline [cytosol]
   Genes: WP_055515208.1 and WP_055516160.1

123. L-proline reversible transport via proton symport (periplasm) (PROt2rpp)
   H+ [periplasm] + L-Proline [periplasm] <=> H+ [cytosol] + L-Proline [cytosol]
   Genes: WP_055519589.1

124. L-Prolinylglycine (Pro-Gly) transport via ABC system (periplasm) (PROGLYabcpp)
   ATP [cytosol] + H2O [cytosol] + L-Prolinylglycine [periplasm] => ADP [cytosol] + H+ [cytosol] + Phosphate [cytosol] + L-Prolinylglycine [cytosol]
   Genes: (WP_055512973.1 and WP_055515135.1 and WP_055515142.1 and WP_055515163.1 and WP_055516248.1) or (WP_055512973.1 and WP_055515135.1 and WP_055515142.1 and WP_055516248.1 and WP_079058466.1) or (WP_055515135.1 and WP_055515142.1 and WP_055515163.1 and WP_055516248.1 and WP_055519054.1) or (WP_055515135.1 and WP_055515142.1 and WP_055516248.1 and WP_055519054.1 and WP_079058466.1)

125. Putrescine transport via ABC system (periplasm) (PTRCabcpp), EC 3.6.3.31
   ATP [cytosol] + H2O [cytosol] + Putrescine [periplasm] => ADP [cytosol] + H+ [cytosol] + Phosphate [cytosol] + Putrescine [cytosol]
   Genes: WP_055523711.1

126. Putrescine transport in via proton symport (PTRCt2pp)
   H+ [periplasm] + Putrescine [periplasm] => H+ [cytosol] + Putrescine [cytosol]
   Genes: WP_055515916.1

127. Pyruvate reversible transport via proton symport (periplasm) (PYRt2rpp)
   H+ [periplasm] + Pyruvate [periplasm] <=> H+ [cytosol] + Pyruvate [cytosol]
   Genes: WP_055521364.1

128. Pyruvate transport via sodium symport (PYRt4pp)
   Sodium [periplasm] + Pyruvate [periplasm] => Sodium [cytosol] + Pyruvate [cytosol]
   Genes: WP_055521364.1

129. D-ribose transport via ABC system (periplasm) (RIBabcpp), EC 3.6.3.17
   ATP [cytosol] + H2O [cytosol] + D-Ribose [periplasm] => ADP [cytosol] + H+ [cytosol] + Phosphate [cytosol] + D-Ribose [cytosol]
   Genes: WP_079058553.1 or (WP_055520915.1 and WP_055520916.1 and WP_055520917.1) or (WP_055520914.1 and WP_055520915.1 and WP_055520916.1 and WP_055520917.1) or (WP_055520914.1 and WP_055520915.1 and WP_055520917.1 and WP_055521686.1)

130. Salmochelin S4 transport via ABC system periplasm (SALCHS4abcpp)
   ATP [cytosol] + H2O [cytosol] + Salmochelin-S4 [cytosol] => ADP [cytosol] + H+ [cytosol] + Phosphate [cytosol] + Salmochelin-S4 [periplasm]
   Genes: WP_055518560.1

131. Salicin transport via PEPPyr  periplasm (SALCptspp)
   Phosphoenolpyruvate [cytosol] + Salicin [periplasm] => Pyruvate [cytosol] + Salicin 6-phosphate [cytosol]

132. Shikimate transport in via proton symport (periplasm) (SKMt2pp)
   H+ [periplasm] + Shikimate [periplasm] => H+ [cytosol] + Shikimate [cytosol]
   Genes: WP_055521009.1 or WP_055521494.1

133. Sulfoacetate transport via ABC system (periplasm) (SULFACabcpp)
   ATP [cytosol] + H2O [cytosol] + Sulfoacetate [periplasm] => ADP [cytosol] + H+ [cytosol] + Phosphate [cytosol] + Sulfoacetate [cytosol]
   Genes: (WP_055521673.1 and WP_055521674.1 and WP_055521675.1) or (WP_055521819.1 and WP_055523525.1 and WP_055523531.1)

134. D Tartrate facilitated transport periplasm (TARTRDtpp)
   D-tartrate [periplasm] <=> D-tartrate [cytosol]

135. Taurine transport via ABC system (periplasm) (TAURabcpp), EC 3.6.3.36
   ATP [cytosol] + H2O [cytosol] + Taurine [periplasm] => ADP [cytosol] + H+ [cytosol] + Phosphate [cytosol] + Taurine [cytosol]
   Genes: WP_055521673.1 and WP_055521674.1 and WP_055521675.1

136. Thymidine transport in via proton symport (periplasm) (THMDt2pp)
   H+ [periplasm] + Thymidine [periplasm] <=> H+ [cytosol] + Thymidine [cytosol]

137. UHBZ1t LPAREN pp RPAREN (UHBZ1t_pp)
   H+ [periplasm] + 4-Hydroxybenzoate [periplasm] <=> 4-Hydroxybenzoate [cytosol] + H+ [cytosol]
   Genes: WP_055523117.1

138. Vanillateproton symport transport (VANKpp)
   H+ [periplasm] + Vanillate [periplasm] <=> H+ [cytosol] + Vanillate [cytosol]
   Genes: WP_055515943.1

139. L-arginine transport via ABC system (periplasm) (ARGabcpp), EC 3.6.3.21
   ATP [cytosol] + H2O [cytosol] + L-Arginine [periplasm] => ADP [cytosol] + L-Arginine [cytosol] + H+ [cytosol] + Phosphate [cytosol]
   Genes: WP_055513597.1 and WP_063799046.1

140. Arginine/agmatine antiport (periplasm) (ARGAGMt7pp)
   Agmatine [cytosol] + L-Arginine [periplasm] <=> L-Arginine [cytosol] + Agmatine [periplasm]
   Genes: WP_055522559.1 or WP_079058221.1

141. L-arginine transport out via proton antiport (cytoplasm to periplasm) (ARGt3pp)
   L-Arginine [cytosol] + H+ [periplasm] => H+ [cytosol] + L-Arginine [periplasm]
   Genes: WP_055514221.1

142. Citrate transport out via proton antiport (periplasm) (CITt3pp)
   Citrate [cytosol] + H+ [periplasm] => H+ [cytosol] + Citrate [periplasm]

143. CITt kt (CITt_kt)
   Citrate [periplasm] + H+ [periplasm] => Citrate [cytosol] + H+ [cytosol]
   Genes: WP_055522272.1

144. L-cysteine uptake via ABC system (periplasm) (CYSabcpp), EC 3.6.3.21
   ATP [cytosol] + H2O [cytosol] + L-Cysteine [periplasm] => ADP [cytosol] + L-Cysteine [cytosol] + H+ [cytosol] + Phosphate [cytosol]
   Genes: WP_055513597.1 and WP_055518922.1 and WP_063799046.1

145. L-cysteine export via facilitated transport (CYStpp)
   L-Cysteine [cytosol] => L-Cysteine [periplasm]
   Genes: WP_055523153.1

146. Glutathione export via ABC system (cytoplasm to periplasm) (GTHRDabc2pp)
   ATP [cytosol] + Reduced glutathione [cytosol] + H2O [cytosol] => ADP [cytosol] + H+ [cytosol] + Phosphate [cytosol] + Reduced glutathione [periplasm]

147. Reduced glutathione via ABC system (periplasm) (GTHRDabcpp)
   ATP [cytosol] + H2O [cytosol] + Reduced glutathione [periplasm] => ADP [cytosol] + Reduced glutathione [cytosol] + H+ [cytosol] + Phosphate [cytosol]
   Genes: WP_055515166.1 and WP_055516249.1 and WP_055523004.1 and WP_079058484.1

148. L-lysine transport via ABC system (periplasm) (LYSabcpp), EC 3.6.3.21
   ATP [cytosol] + H2O [cytosol] + L-Lysine [periplasm] => ADP [cytosol] + H+ [cytosol] + L-Lysine [cytosol] + Phosphate [cytosol]
   Genes: WP_055513597.1 and WP_063799046.1

149. L-lysine transport out via proton antiport (cytoplasm to periplasm) (LYSt3pp)
   L-Lysine [cytosol] + H+ [periplasm] => H+ [cytosol] + L-Lysine [periplasm]
   Genes: WP_055514221.1 or WP_055519949.1

150. Melibiose transport in via symport (periplasm) (MELIBt2pp)
   H+ [periplasm] + Melibiose [periplasm] => H+ [cytosol] + Melibiose [cytosol]
   Genes: WP_055516264.1

151. Melibiose transport in via antiport (periplasm) (MELIBt3ipp)
   Melibiose [cytosol] + H+ [periplasm] => H+ [cytosol] + Melibiose [periplasm]
   Genes: WP_055514778.1 or WP_055522691.1

152. Spermidine transport via ABC system (periplasm) (SPMDabcpp), EC 3.6.3.31
   ATP [cytosol] + H2O [cytosol] + Spermidine [periplasm] => ADP [cytosol] + H+ [cytosol] + Phosphate [cytosol] + Spermidine [cytosol]

153. Spermidine transport out via proton antiport (periplasm) (SPMDt3pp)
   Spermidine [cytosol] + H+ [periplasm] => H+ [cytosol] + Spermidine [periplasm]
   Genes: WP_055524426.1

154. Succinate transport via proton symport (2 H) (periplasm) (SUCCt2_2pp)
   2 H+ [periplasm] + Succinate [periplasm] => 2 H+ [cytosol] + Succinate [cytosol]
   Genes: WP_055512444.1

155. Tartrate/succinate antiporter (periplasm) (TARTRt7pp)
   Succinate [cytosol] + L-tartrate [periplasm] <=> L-tartrate [cytosol] + Succinate [periplasm]

156. L-threonine transport via ABC system (periplasm) (THRabcpp)
   ATP [cytosol] + H2O [cytosol] + L-Threonine [periplasm] => ADP [cytosol] + H+ [cytosol] + Phosphate [cytosol] + L-Threonine [cytosol]

157. L-threonine efflux transport via proton antiport (periplasm) (THRt2pp)
   L-Threonine [cytosol] + H+ [periplasm] => H+ [cytosol] + L-Threonine [periplasm]
   Genes: WP_055517591.1 or WP_055523338.1 or WP_079058892.1